L-methionine biosynthesis via salvage pathway in Pseudobutyrivibrio ruminis

Class: Amino-acid biosynthesis. Proteins placed by automatic annotation (unreviewed entries).

Other members. Genes: SAMN02910377_01666 (A0A1H7JEA1), mtnN (CSX00_04745, A0A2G3DSP8), CSX00_06920 (A0A2G3EAF0)
